Organism: Trichoderma reesei QM6a. Proteins placed by automatic annotation (unreviewed entries).

Sub-pathway: L-glutamate from L-proline
Step 2 of 2: L-glutamate gamma-semialdehyde dehydrogenase (EC 1.2.1.88). Genes: TRIREDRAFT_82601 (G0RXA8)
  L-glutamate 5-semialdehyde + NAD(+) + H2O = L-glutamate + NADH + 2 H(+) [RHEA:30235]

Pathway: L-proline degradation into L-glutamate (amino-acid degradation) in Trichoderma reesei QM6a.
